RNA biosynthesis > RNA polymerase II-dependent transcription > RNA polymerase-II assembly and nuclear import > nuclear import factor (RIMA)
Arabidopsis thaliana, MapMan bin assignment (PLAZA 5.0)

Identifier: 15.3.1.2
Parent bin: RNA biosynthesis > RNA polymerase II-dependent transcription > RNA polymerase-II assembly and nuclear import

Genes assigned to this bin (1):
- AT5G26760 (RNA polymerase II subunit B1 CTD phosphatase RPAP2-like protein)
